# LPERR01G36850 targets

Organism: Leersia perrieri
Source: PlantRegMap
Method: promoter motif matches that lie in conserved elements or pass the FunTFBS conservation filter

Targets with a functional binding site (FunTFBS) (167):
LPERR04G14870, LPERR01G09560, LPERR01G34260, LPERR05G10750, LPERR07G21140, LPERR11G12700, LPERR08G17310, LPERR02G17590, LPERR05G06790, LPERR05G04760, LPERR05G23050, LPERR01G26140, LPERR04G18480, LPERR06G19060, LPERR01G35680, LPERR03G02780, LPERR07G17750, LPERR02G11880, LPERR09G12320, LPERR01G32400, LPERR05G12310, LPERR07G21720, LPERR02G08010, LPERR02G16900, LPERR04G24770,
LPERR01G02610, LPERR12G14570, LPERR01G21990, LPERR02G17740, LPERR05G21050, LPERR06G02170, LPERR05G05710, LPERR05G22400, LPERR12G13460, LPERR08G18360, LPERR04G19320, LPERR01G01130, LPERR02G27690, LPERR10G06690, LPERR03G00750, LPERR02G22040, LPERR10G12930, LPERR09G10420, LPERR07G08080, LPERR04G14830, LPERR03G29470, LPERR04G16350, LPERR06G02160, LPERR04G16440, LPERR11G15270,
LPERR01G02620, LPERR07G22720, LPERR01G04100, LPERR05G18030, LPERR10G15680, LPERR06G18640, LPERR02G11310, LPERR09G09780, LPERR01G29700, LPERR09G13230, LPERR11G03840, LPERR02G31140, LPERR11G08810, LPERR06G19370, MLO, LPERR01G01440, LPERR01G00530, LPERR01G31850, LPERR01G36770, LPERR03G01170, LPERR07G07240, LPERR02G26290, PURA, LPERR07G10680, LPERR03G28150,
LPERR05G04000, LPERR10G06980, LPERR07G00640, LPERR01G26920, LPERR09G14040, LPERR05G06280, LPERR03G29240, LPERR01G04490, LPERR09G00790, LPERR06G21980, LPERR03G35680, LPERR07G18870, LPERR12G03350, LPERR09G08150, LPERR06G07520, LPERR11G11480, LPERR05G23810, LPERR10G09080, LPERR12G12890, LPERR11G12030, LPERR11G13110, LPERR03G18390, LPERR01G31820, LPERR07G03840, LPERR02G05100,
LPERR04G04130, LPERR08G10340, LPERR06G05060, LPERR08G18370, LPERR05G22140, LPERR06G08000, LPERR10G05400, LPERR04G21510, LPERR03G13460, LPERR02G26220, LPERR10G01830, LPERR02G28150, LPERR08G01300, LPERR04G18840, LPERR01G33530, LPERR02G28750, LPERR09G12620, LPERR04G23570, LPERR02G05500, LPERR06G16690, LPERR03G00460, LPERR03G16210, LPERR01G01140, LPERR11G11490, LPERR05G19130,
LPERR08G08070, LPERR02G05650, LPERR06G12850, LPERR11G14550, LPERR03G00720, LPERR03G09010, LPERR05G13490, LPERR01G37350, LPERR03G02360, LPERR04G24230, LPERR03G09200, LPERR03G09860, LPERR03G15470, LPERR04G18830, LPERR01G07990, LPERR05G02770, LPERR08G02360, LPERR04G23310, LPERR08G11150, LPERR09G15190, LPERR01G17960, LPERR03G34990, LPERR01G08590, LPERR07G04620, LPERR04G16170,
LPERR01G10710, LPERR05G01080, LPERR12G03230, LPERR01G36410, LPERR09G04650, LPERR03G13900, LPERR05G04630, LPERR04G15780, LPERR03G15480, LPERR06G01310, LPERR12G14330, LPERR04G14880, LPERR01G39820, LPERR05G05730, LPERR02G30900, LPERR04G13780, LPERR08G03180

Targets with a motif in a conserved element (208):
LPERR09G12240, LPERR12G05200, LPERR10G10030, LPERR06G16620, LPERR03G01410, LPERR08G05100, LPERR03G11080, LPERR07G11210, LPERR01G06210, LPERR03G07610, LPERR04G14990, LPERR02G20750, LPERR08G19210, LPERR04G06910, LPERR04G00280, LPERR09G05430, LPERR10G12820, EPlLPEG00000001801, LPERR06G02630, LPERR09G15140, LPERR02G15500, LPERR03G17220, LPERR07G20640, LPERR12G10590, LPERR09G11850,
LPERR09G04630, LPERR02G02520, LPERR08G05130, LPERR01G02410, LPERR09G08250, LPERR01G26290, LPERR06G10210, LPERR03G11240, LPERR03G34650, LPERR06G23500, LPERR11G07210, LPERR10G03340, LPERR12G03360, LPERR04G02960, LPERR10G12020, LPERR08G03690, LPERR04G24490, LPERR01G28100, LPERR01G32190, LPERR12G13350, LPERR08G02170, LPERR02G09150, LPERR02G25630, LPERR03G11150, LPERR10G02730,
LPERR04G06920, LPERR12G10580, LPERR04G00870, LPERR06G04660, LPERR04G08720, LPERR08G18670, LPERR02G09590, LPERR01G22480, LPERR05G01250, LPERR03G12670, LPERR05G01240, LPERR01G36620, LPERR10G03320, LPERR02G15490, LPERR05G22700, LPERR11G12920, LPERR05G12760, LPERR07G21290, LPERR03G11170, LPERR03G33070, LPERR05G18930, LPERR07G22650, LPERR09G07190, LPERR03G04990, LPERR01G32250,
LPERR04G25350, LPERR08G12650, LPERR05G01070, LPERR08G17320, LPERR03G30080, LPERR10G10670, LPERR03G24650, LPERR12G01700, LPERR11G12130, LPERR03G34640, LPERR03G31660, LPERR01G33510, LPERR01G09830, LPERR03G23080, LPERR05G10000, LPERR03G14820, LPERR08G02180, LPERR03G35330, LPERR02G01400, LPERR02G28970, LPERR10G10450, LPERR12G07650, LPERR12G04790, LPERR07G06760, LPERR12G12610,
LPERR01G30600, LPERR05G13390, LPERR07G13140, LPERR09G10180, LPERR07G20780, LPERR03G07640, LPERR05G18570, LPERR01G10260, LPERR03G00610, LPERR08G15690, LPERR01G04960, LPERR02G24960, LPERR01G09280, LPERR07G12980, LPERR03G11090, LPERR04G25780, LPERR02G18490, LPERR11G12140, LPERR01G39130, LPERR03G13430, LPERR02G24710, LPERR07G04810, LPERR01G33940, LPERR03G33250, LPERR01G12330,
LPERR03G31010, LPERR08G03300, LPERR07G02760, LPERR01G16420, LPERR12G14720, LPERR06G13910, LPERR02G04800, LPERR02G24040, LPERR02G13290, LPERR07G21300, LPERR02G18650, LPERR03G14760, LPERR08G01660, LPERR02G16630, LPERR12G10640, LPERR07G15240, LPERR02G16120, LPERR03G32730, LPERR11G12770, LPERR02G04390, LPERR09G14700, LPERR01G34290, LPERR07G20790, LPERR08G02470, LPERR05G06230,
LPERR01G20980, LPERR03G04280, LPERR05G13910, EPlLPEG00000001491, LPERR01G33700, LPERR07G06690, LPERR03G03150, LPERR11G03830, LPERR09G11050, LPERR09G14390, LPERR06G07460, LPERR06G18960, LPERR09G06330, LPERR07G13400, LPERR01G20420, LPERR08G17500, LPERR08G06530, LPERR03G30070, LPERR05G17070, LPERR01G36630, LPERR01G05640, LPERR03G02550, LPERR02G03860, LPERR05G13400, LPERR02G08820,
LPERR09G03820, LPERR11G10040, LPERR03G01820, LPERR09G03150, LPERR01G05860, LPERR02G28480, LPERR01G37500, LPERR02G25260, LPERR07G03410, LPERR02G05160, LPERR06G05570, LPERR03G04020, LPERR09G06340, LPERR06G22890, LPERR06G22860, LPERR04G23400, LPERR04G07410, LPERR08G03490, LPERR06G19530, LPERR01G05940, LPERR04G17920, LPERR03G12290, LPERR01G18090, LPERR07G18020, LPERR01G19840,
LPERR06G02120, LPERR12G14040, LPERR11G05650, LPERR05G01050, LPERR03G35340, LPERR09G14820, LPERR09G13150, LPERR02G14400
